Glutathione metabolism in Pedobacter terrae

Class: Sulfur metabolism. Proteins placed by automatic annotation (unreviewed entries).

Member: gamma-glutamyltransferase (EC 2.3.2.2); glutathione gamma-glutamate hydrolase (EC 3.4.19.13). Genes: SAMN05421827_104289 (A0A1G7SR64)
  an N-terminal (5-L-glutamyl)-[peptide] + an alpha-amino acid = 5-L-glutamyl amino acid + an N-terminal L-alpha-aminoacyl-[peptide] [RHEA:23904]
  an S-substituted glutathione + H2O = an S-substituted L-cysteinylglycine + L-glutamate [RHEA:59468]
  glutathione + H2O = L-cysteinylglycine + L-glutamate [RHEA:28807]
